Organism: Arabidopsis thaliana

Receptors in cell-cell communication lists:
1. RBOH F: listed by PlantPhoneDB; from STRING

Ligand: PAP17
Protein name: Purple acid phosphatase 17